Clusters of the STRING functional association network
Organism: Daphnia magna
Each line gives the genes, then the name.

APZ42_032463, APZ42_017455, APZ42_011339, APZ42_011195, APZ42_034436, APZ42_032297, APZ42_021472 -> TOR complex
APZ42_023626, APZ42_016805, APZ42_018107, APZ42_013831, APZ42_029209 -> Activation of AKT2, and AKT phosphorylates targets in the nucleus
APZ42_030954, APZ42_015785, APZ42_031824, APZ42_031467, EOG090X07HG -> Mixed, incl. USP8 dimerisation domain, and BIR repeat
APZ42_017999, APZ42_030627, APZ42_018138, APZ42_033264, EOG090X08AZ, APZ42_034060, APZ42_014727, APZ42_018074, APZ42_032071, APZ42_019403 -> Ragulator complex, and Gtr1/RagA G protein
APZ42_017999, APZ42_030627, APZ42_018138, APZ42_033264, APZ42_018074 -> Ragulator complex
APZ42_027480, APZ42_034552, APZ42_014292, APZ42_029166, APZ42_030657, APZ42_014958, APZ42_015425, APZ42_013997, APZ42_013124, APZ42_001855, APZ42_033821, APZ42_032238, APZ42_031949, APZ42_031429, APZ42_030275, APZ42_029344, APZ42_025923, APZ42_023200, APZ42_021850, APZ42_019879, DapmaDsx1-a -> Cellular response to amino acid starvation, and DMRT family
APZ42_034552, APZ42_014292, APZ42_029166, APZ42_030657, APZ42_015425, APZ42_013997, APZ42_013124, APZ42_001855, APZ42_033821, APZ42_031949, APZ42_031429, APZ42_029344, APZ42_025923, APZ42_023200, APZ42_021850, DapmaDsx1-a -> Cellular response to amino acid starvation, and DMRT family
APZ42_034552, APZ42_014292, APZ42_015425, APZ42_013997, APZ42_013124, APZ42_001855, APZ42_031949, APZ42_031429, APZ42_029344, APZ42_025923, APZ42_021850 -> Cellular response to amino acid starvation
APZ42_014292, APZ42_013997, APZ42_031949, APZ42_031429, APZ42_029344, APZ42_021850 -> Seh1-associated complex
APZ42_013149, APZ42_018954, APZ42_025765, APZ42_025761, APZ42_013151, APZ42_028164, APZ42_025969, APZ42_011715, APZ42_025772, APZ42_015043, APZ42_014774, APZ42_009893, APZ42_030634, APZ42_028621, APZ42_027223, APZ42_025768, APZ42_021940, APZ42_021051, APZ42_018993 -> Mixed, incl. Proton-coupled neutral amino acid transporters, and Asparaginase
APZ42_018954, APZ42_025765, APZ42_025761, APZ42_028164, APZ42_025772, APZ42_030634, APZ42_027223, APZ42_021940, APZ42_021051 -> Proton-coupled neutral amino acid transporters, and Amine transport
APZ42_013149, APZ42_025969, APZ42_011715, APZ42_015043, APZ42_014774, APZ42_018993 -> Asparaginase, and Transmembrane amino acid transporter protein
APZ42_012470, APZ42_026720, APZ42_011000, APZ42_030575, APZ42_031466, APZ42_025304, APZ42_024255, APZ42_015559, APZ42_012978, APZ42_007913, APZ42_007414, APZ42_005834, APZ42_002055, APZ42_001363, APZ42_034183, APZ42_033958, APZ42_030747, APZ42_029351, APZ42_029189, APZ42_027118, APZ42_027342, APZ42_025601, APZ42_023331, APZ42_019114 -> Nonhomologous End-Joining (NHEJ), and Histone H3-methyl-lysine-9 demethylase activity
APZ42_012470, APZ42_026720, APZ42_030575, APZ42_031466, APZ42_025304, APZ42_024255, APZ42_015559, APZ42_012978, APZ42_005834, APZ42_002055, APZ42_001363, APZ42_034183, APZ42_033958, APZ42_030747, APZ42_027118, APZ42_027342, APZ42_025601, APZ42_023331, APZ42_019114 -> Nonhomologous End-Joining (NHEJ), and Histone H3-K9 demethylation
APZ42_026720, APZ42_030575, APZ42_031466, APZ42_025304, APZ42_015559, APZ42_012978, APZ42_005834, APZ42_034183, APZ42_033958, APZ42_030747, APZ42_027118, APZ42_025601, APZ42_019114 -> Nonhomologous End-Joining (NHEJ), and CPH domain
APZ42_015559, APZ42_012978, APZ42_034183, APZ42_033958, APZ42_025601 -> BRISC complex, and BRCA1-A complex
APZ42_026720, APZ42_025304, APZ42_005834, APZ42_030747, APZ42_019114 -> Histone H2B ubiquitination, and CPH domain
APZ42_033358, APZ42_024563, APZ42_027341, APZ42_021254, APZ42_016709 -> STAT6-mediated induction of chemokines, and TRAF-type zinc finger
APZ42_016042, APZ42_016059, APZ42_028754, APZ42_028431, APZ42_023509, APZ42_023033 -> Retinoic acid induced 16-like protein, and CTF transcription factor/nuclear factor 1
APZ42_012440, APZ42_011562, APZ42_028756, APZ42_018565, APZ42_028788, APZ42_012233, APZ42_012232, APZ42_028646, APZ42_026156, APZ42_024849, APZ42_024907, APZ42_024915, APZ42_016904 -> Mixed, incl. Peptidyl-lysine hydroxylation, and Regulation of collagen fibril organization
APZ42_011562, APZ42_012233, APZ42_012232, APZ42_028646, APZ42_024907, APZ42_024915 -> Peptidyl-lysine hydroxylation, and Regulation of collagen fibril organization
APZ42_012440, APZ42_028788, APZ42_026156, APZ42_024849, APZ42_016904 -> Mixed, incl. EMI domain, and Collagen metabolic process
APZ42_020228, APZ42_022757, APZ42_022469, APZ42_019236, APZ42_016676, APZ42_026867, EOG090X0FQ5, APZ42_028688, EOG090X0IZW, APZ42_010898, APZ42_018673, APZ42_021843, APZ42_012043, APZ42_020418, APZ42_028260, APZ42_012930, EOG090X0FS9, APZ42_021222, APZ42_033990, APZ42_018212, APZ42_032704, APZ42_019457, APZ42_034175, EOG090X0KAD, APZ42_020542, EOG090X0MUO, APZ42_026716, APZ42_017522, APZ42_005098, EOG090X0DYO, EOG090X0I6M, APZ42_015603, APZ42_014820, APZ42_012625, APZ42_011476, APZ42_010925, APZ42_005547, APZ42_003187, APZ42_002010, APZ42_000752, APZ42_033773, APZ42_031775, APZ42_031264, APZ42_026864, APZ42_023952, APZ42_022793, APZ42_021871, APZ42_020932, APZ42_018145, APZ42_017523, APZ42_017026 -> Mitochondrial translation termination
APZ42_019236, APZ42_016676, EOG090X0FQ5, APZ42_028688, APZ42_010898, APZ42_018673, APZ42_021843, APZ42_028260, APZ42_012930, APZ42_021222, APZ42_033990, APZ42_034175, EOG090X0KAD, APZ42_026716, APZ42_017522, EOG090X0I6M, APZ42_014820, APZ42_012625, APZ42_005547, APZ42_003187, APZ42_000752, APZ42_033773, APZ42_031264, APZ42_026864, APZ42_023952, APZ42_022793, APZ42_020932, APZ42_018145 -> Organellar small ribosomal subunit
APZ42_019236, EOG090X0FQ5, APZ42_028688, APZ42_010898, APZ42_018673, APZ42_021843, APZ42_028260, APZ42_012930, APZ42_021222, APZ42_033990, APZ42_034175, EOG090X0KAD, EOG090X0I6M, APZ42_014820, APZ42_012625, APZ42_000752, APZ42_033773, APZ42_031264, APZ42_026864, APZ42_023952, APZ42_022793, APZ42_020932, APZ42_018145 -> Organellar small ribosomal subunit
APZ42_019236, EOG090X0FQ5, APZ42_010898, APZ42_021843, APZ42_028260, APZ42_012930, APZ42_033990, APZ42_034175, EOG090X0KAD, EOG090X0I6M, APZ42_014820, APZ42_012625, APZ42_000752, APZ42_033773, APZ42_031264, APZ42_026864, APZ42_023952, APZ42_018145 -> Organellar small ribosomal subunit
APZ42_019236, EOG090X0FQ5, APZ42_021843, APZ42_028260, APZ42_033990, EOG090X0KAD, APZ42_012625, APZ42_033773, APZ42_031264, APZ42_026864, APZ42_018145 -> Organellar small ribosomal subunit
APZ42_019236, APZ42_021843, APZ42_028260, APZ42_033990, APZ42_012625, APZ42_026864 -> Organellar small ribosomal subunit
EOG090X0FQ5, EOG090X0KAD, APZ42_033773, APZ42_031264, APZ42_018145 -> Mixed, incl. Ribosomal protein S5, and Ribosomal protein S16
APZ42_010898, APZ42_012930, APZ42_034175, EOG090X0I6M, APZ42_014820 -> Mixed, incl. Ribosomal protein S17/S11, and Mitochondrial ribosomal subunit S27
APZ42_020228, APZ42_022757, APZ42_022469, EOG090X0IZW, APZ42_012043, APZ42_020418, APZ42_018212, APZ42_032704, APZ42_019457, EOG090X0MUO, EOG090X0DYO, APZ42_015603, APZ42_011476, APZ42_010925, APZ42_002010, APZ42_021871, APZ42_017523, APZ42_017026 -> Organellar large ribosomal subunit
APZ42_024973, APZ42_017732, APZ42_012042, APZ42_011068, APZ42_001722 -> Protein kinase 5 complex, and Peptidase A22A, presenilin
APZ42_020228, APZ42_022757, APZ42_022469, EOG090X0IZW, APZ42_020418, APZ42_019457, EOG090X0DYO, APZ42_011476, APZ42_010925, APZ42_002010, APZ42_021871, APZ42_017523 -> Organellar large ribosomal subunit
APZ42_020228, APZ42_022469, EOG090X0IZW, APZ42_019457, APZ42_010925, APZ42_002010 -> Mixed, incl. Ribosomal protein L23, and Ribosomal protein L30p/L7e
APZ42_020784, APZ42_026400, APZ42_013216, EOG090X09YS, APZ42_023766, APZ42_026575, APZ42_020234, APZ42_028276, EOG090X0I21, APZ42_013325, APZ42_014236, APZ42_013463, APZ42_015976, APZ42_030710, APZ42_025965, APZ42_021588, APZ42_024073, EOG090X0IGM, EOG090X0F2L, APZ42_019899, APZ42_029688, APZ42_027275, APZ42_008766, APZ42_000821, APZ42_002130, APZ42_014760, APZ42_013323, APZ42_011259, APZ42_011356, APZ42_006983, APZ42_005922, APZ42_005700, APZ42_004077, APZ42_003158, APZ42_003124, APZ42_002438, APZ42_002115, APZ42_002061, APZ42_000625, EOG090X0DE4, APZ42_033085, APZ42_032235, APZ42_031747, APZ42_030836, APZ42_029154, APZ42_025834, APZ42_024522, EOG090X0COM, APZ42_020698 -> Mitochondrial translation, and GTP hydrolysis and joining of the 60S ribosomal subunit
APZ42_020784, APZ42_026400, APZ42_013216, EOG090X09YS, APZ42_023766, APZ42_026575, APZ42_020234, APZ42_028276, EOG090X0I21, APZ42_013325, APZ42_014236, APZ42_013463, APZ42_015976, APZ42_030710, APZ42_025965, APZ42_021588, APZ42_024073, EOG090X0IGM, EOG090X0F2L, APZ42_019899, APZ42_029688, APZ42_027275, APZ42_008766, APZ42_000821, APZ42_002130, APZ42_014760, APZ42_013323, APZ42_011259, APZ42_011356, APZ42_006983, APZ42_005922, APZ42_003158, APZ42_002438, APZ42_002115, APZ42_002061, APZ42_000625, EOG090X0DE4, APZ42_032235, APZ42_031747, APZ42_030836, APZ42_025834, APZ42_024522, EOG090X0COM, APZ42_020698 -> Organellar ribosome, and Elongation factor Tu, domain 2
APZ42_026400, APZ42_013216, EOG090X09YS, APZ42_023766, APZ42_026575, APZ42_028276, EOG090X0I21, APZ42_013325, APZ42_014236, APZ42_013463, APZ42_015976, APZ42_030710, APZ42_025965, APZ42_021588, APZ42_024073, EOG090X0IGM, EOG090X0F2L, APZ42_019899, APZ42_029688, APZ42_027275, APZ42_000821, APZ42_002130, APZ42_014760, APZ42_013323, APZ42_011259, APZ42_011356, APZ42_006983, APZ42_005922, APZ42_003158, APZ42_002438, APZ42_002115, APZ42_000625, EOG090X0DE4, APZ42_031747, APZ42_030836, APZ42_025834, APZ42_024522, EOG090X0COM, APZ42_020698 -> Organellar large ribosomal subunit, and Small ribosomal subunit
APZ42_026400, APZ42_013216, EOG090X09YS, APZ42_026575, APZ42_028276, EOG090X0I21, APZ42_013325, APZ42_013463, APZ42_015976, APZ42_030710, APZ42_025965, APZ42_024073, EOG090X0IGM, EOG090X0F2L, APZ42_019899, APZ42_029688, APZ42_027275, APZ42_000821, APZ42_014760, APZ42_013323, APZ42_011259, APZ42_011356, APZ42_006983, APZ42_005922, APZ42_003158, APZ42_002438, APZ42_002115, EOG090X0DE4, APZ42_031747, APZ42_030836, APZ42_024522, EOG090X0COM, APZ42_020698 -> Organellar large ribosomal subunit, and Small ribosomal subunit
APZ42_026400, EOG090X09YS, APZ42_026575, APZ42_028276, EOG090X0I21, APZ42_013325, APZ42_013463, APZ42_015976, APZ42_025965, APZ42_024073, EOG090X0IGM, EOG090X0F2L, APZ42_019899, APZ42_029688, APZ42_027275, APZ42_000821, APZ42_014760, APZ42_013323, APZ42_011259, APZ42_011356, APZ42_006983, APZ42_002438, APZ42_002115, EOG090X0DE4, APZ42_030836, APZ42_024522, EOG090X0COM, APZ42_020698 -> Organellar large ribosomal subunit, and GTP hydrolysis and joining of the 60S ribosomal subunit
EOG090X09YS, APZ42_028276, EOG090X0I21, APZ42_013325, APZ42_015976, APZ42_025965, EOG090X0IGM, EOG090X0F2L, APZ42_029688, APZ42_013323, APZ42_011259, APZ42_006983, APZ42_002438, APZ42_002115, APZ42_030836, APZ42_024522, APZ42_020698 -> GTP hydrolysis and joining of the 60S ribosomal subunit, and Ribosomal protein S7p/S5e
